Chlorella Ohadii GEM (fayazsoleymani/c_ohadii_GEM): L-tryptophan biosynthesis
Organism: Chlorella ohadii
7 reactions and 5 genes.
The model file names no subsystems; reactions are grouped by the subsystem or pathway that their identifiers have in BiGG, VMH, KEGG or MetaCyc, so a group may be only a fragment of its pathway.

- N-(5-phosphoribosyl)-anthranilate [chloroplast] + 2.37054e-05 prot_KAI7842955.1 [0] => 1-(2-carboxyphenylamino)-1-deoxy-D-ribulose 5-phosphate [chloroplast]. phosphoribosylanthranilate isomerase (EC 5.3.1.24), encoded by KAI7837861.1. KEGG R03509.
- 1-(2-carboxyphenylamino)-1-deoxy-D-ribulose 5-phosphate [chloroplast] + H+ [chloroplast] + 9.32256e-05 prot_KAI7844367.1 [0] => (1S,2R)-1-C-(indol-3-yl)glycerol 3-phosphate [chloroplast] + H2O [chloroplast] + CO2 [chloroplast]. indole-3-glycerol phosphate synthase (EC 4.1.1.48), encoded by KAI7837861.1. KEGG R03508.
- L-serine [mitochondrion] + indole [mitochondrion] => pmet_RXN0-2382 [0]. tryptophan synthase;tryptophan synthase beta subunit dimer (EC 4.2.1.122), encoded by KAI7841206.1 or KAI7836043.1. KEGG R00674.
- chorismate + L-glutamine => H+ + anthranilate + pyruvate + L-glutamate in the chloroplast. anthranilate synthase_chloroplast, encoded by KAI7843038.1.
- anthranilate + H+ + pyruvate + L-glutamate => chorismate + L-glutamine in the cytoplasm. anthranilate synthase, encoded by KAI7841008.1.
- chorismate [cytoplasm] + L-glutamine [cytoplasm] => pmet_ANTHRANSYN-RXN [0]. anthranilate synthase (EC 4.1.3.27), encoded by KAI7841008.1 and KAI7843038.1. KEGG R00986. Closed in the default model.
- anthranilate + 5-phospho-alpha-D-ribose 1-diphosphate => N-(5-phosphoribosyl)-anthranilate + diphosphate in the cytoplasm. anthranilate phosphoribosyl transferase;anthranilate phosphoribosyltransferase (EC 2.4.2.18), encoded by KAI7841008.1. KEGG R01073.